A KEGG organism pathway
Organism: Janibacter sp. YB324 (Prokaryotes > Bacteria > Actinomycetota > Janibacter)
Projected from a reference pathway through KEGG orthologs, so not all of it need apply to this organism.
Only part of this genome's gene assignments is listed here.

[Reaction sequence 1]
1) 5-Phospho-alpha-D-ribose 1-diphosphate <=> 1-(5-Phospho-D-ribosyl)-ATP. 1-(5-Phospho-D-ribosyl)-ATP + Diphosphate <=> ATP + 5-Phospho-alpha-D-ribose 1-diphosphate (R01071, EC 2.4.2.17). Catalysed by ATP phosphoribosyltransferase: H7A72_08780.
2) 1-(5-Phospho-D-ribosyl)-ATP => Phosphoribosyl-AMP. 1-(5-Phospho-D-ribosyl)-ATP + H2O <=> Phosphoribosyl-AMP + Diphosphate (R04035, EC 3.6.1.31). Catalysed by phosphoribosyl-ATP pyrophosphohydrolase: H7A72_08785.
3) Phosphoribosyl-AMP => 5-(5-Phospho-D-ribosylaminoformimino)-1-(5-phosphoribosyl)-imidazole-4-carboxamide. Phosphoribosyl-AMP + H2O <=> 5-(5-Phospho-D-ribosylaminoformimino)-1-(5-phosphoribosyl)-imidazole-4-carboxamide (R04037, EC 3.5.4.19). Catalysed by phosphoribosyl-AMP cyclohydrolase: hisI (H7A72_08755).
4) 5-(5-Phospho-D-ribosylaminoformimino)-1-(5-phosphoribosyl)-imidazole-4-carboxamide <=> N-(5'-Phospho-D-1'-ribulosylformimino)-5-amino-1-(5''-phospho-D-ribosyl)-4-imidazolecarboxamide (R04640, EC 5.3.1.16). Catalysed by phosphoribosyl isomerase A: priA (H7A72_09230).
5) N-(5'-Phospho-D-1'-ribulosylformimino)-5-amino-1-(5''-phospho-D-ribosyl)-4-imidazolecarboxamide => D-erythro-1-(Imidazol-4-yl)glycerol 3-phosphate. N-(5'-Phospho-D-1'-ribulosylformimino)-5-amino-1-(5''-phospho-D-ribosyl)-4-imidazolecarboxamide + L-Glutamine <=> D-erythro-1-(Imidazol-4-yl)glycerol 3-phosphate + 1-(5'-Phosphoribosyl)-5-amino-4-imidazolecarboxamide + L-Glutamate (R04558, EC 4.3.2.10). Catalysed by imidazole glycerol-phosphate synthase subunit HisF: hisF (H7A72_08765); imidazole glycerol-phosphate synthase subunit HisH: hisH (H7A72_09235).
6) D-erythro-1-(Imidazol-4-yl)glycerol 3-phosphate => 3-(Imidazol-4-yl)-2-oxopropyl phosphate. D-erythro-1-(Imidazol-4-yl)glycerol 3-phosphate <=> 3-(Imidazol-4-yl)-2-oxopropyl phosphate + H2O (R03457, EC 4.2.1.19). Catalysed by imidazoleglycerol-phosphate dehydratase: hisB (H7A72_09245).
7) 3-(Imidazol-4-yl)-2-oxopropyl phosphate <=> L-Histidinol phosphate. L-Histidinol phosphate + 2-Oxoglutarate <=> 3-(Imidazol-4-yl)-2-oxopropyl phosphate + L-Glutamate (R03243, EC 2.6.1.9). Catalysed by histidinol-phosphate aminotransferase: H7A72_09250, hisC (H7A72_14315).
8) L-Histidinol phosphate => L-Histidinol. L-Histidinol phosphate + H2O <=> L-Histidinol + Orthophosphate (R03013, EC 3.1.3.15). Catalysed by histidinol-phosphatase: hisN (H7A72_03775).
9) L-Histidinol => L-Histidinal. L-Histidinol + NAD+ <=> L-Histidinal + NADH + H+ (R03012, EC 1.1.1.23). Catalysed by histidinol dehydrogenase: hisD (H7A72_09255).
10) L-Histidinal => L-Histidine. L-Histidinal + H2O + NAD+ <=> L-Histidine + NADH + H+ (R01163, EC 1.1.1.23). Catalysed by histidinol dehydrogenase: hisD.

[Reaction sequence 2 (genes listed for only part of it)]
1) L-Histidine => Urocanate. L-Histidine <=> Urocanate + Ammonia (R01168, EC 4.3.1.3). Catalysed by histidine ammonia-lyase: hutH (H7A72_03130).
2) Urocanate => 4-Imidazolone-5-propanoate. 4-Imidazolone-5-propanoate <=> Urocanate + H2O (R02914, EC 4.2.1.49). Catalysed by urocanate hydratase: H7A72_03135.
3) 4-Imidazolone-5-propanoate => N-Formimino-L-glutamate. 4-Imidazolone-5-propanoate + H2O <=> N-Formimino-L-glutamate (R02288, EC 3.5.2.7). Catalysed by imidazolonepropionase: H7A72_03145.
4) N-Formimino-L-glutamate => N-Formyl-L-glutamate. Reaction R02286.
5) N-Formyl-L-glutamate => L-Glutamate. Reaction R00525.
  Alternative to steps 4-5: N-Formimino-L-glutamate => L-Glutamate. N-Formimino-L-glutamate + H2O <=> L-Glutamate + Formamide (R02285, EC 3.5.3.8). Catalysed by formiminoglutamase: hutG (H7A72_03140).

[Further reactions]
  L-Histidine => Hercynine. L-Histidine + 3 S-Adenosyl-L-methionine + H+ <=> Hercynine + 3 S-Adenosyl-L-homocysteine (R01169, EC 2.1.1.44). Catalysed by L-histidine Nalpha-methyltransferase: egtD (H7A72_00935).

The pathway described above: Histidine metabolism - Janibacter sp. YB324
KEGG pathway jay00340
Class: Metabolism > Amino acid metabolism

[Modules complete in this genome]
  Histidine biosynthesis, PRPP => histidine (M00026)
  Histidine degradation, histidine => N-formiminoglutamate => glutamate (M00045)
